L-phenylalanine biosynthesis in Rhodanobacter thiooxydans

Class: Amino-acid biosynthesis. Proteins placed by automatic annotation (unreviewed entries).

Sub-pathway: phenylpyruvate from prephenate
Step 1 of 1: prephenate dehydratase (EC 4.2.1.51); chorismate mutase (EC 5.4.99.5). Genes: RHOFW104T7_10145 (A0A154QIT9)
  prephenate + H(+) = 3-phenylpyruvate + CO2 + H2O [RHEA:21648]
  chorismate = prephenate [RHEA:13897]
